FMN biosynthesis in Marinobacter nauticus VT8

Class: Cofactor biosynthesis. Proteins placed by automatic annotation (unreviewed entries).

Sub-pathway: FMN from riboflavin (ATP route)
Step 1 of 1: riboflavin kinase (EC 2.7.1.26); FAD synthase (EC 2.7.7.2). Genes: Maqu_0861 (A1TYY8)
  riboflavin + ATP = FMN + ADP + H(+) [RHEA:14357]
  FMN + ATP + H(+) = FAD + diphosphate [RHEA:17237]
